Glycine biosynthesis in Methylomonas koyamae

Class: Amino-acid biosynthesis. Proteins placed by automatic annotation (unreviewed entries).

Sub-pathway: glycine from L-serine
Step 1 of 1: glycine hydroxymethyltransferase (EC 2.1.2.1). Genes: glyA (A1355_21050, A0A177P1C9)
  (6R)-5,10-methylene-5,6,7,8-tetrahydrofolate + glycine + H2O = (6S)-5,6,7,8-tetrahydrofolate + L-serine [RHEA:15481]
